Organism: Lupinus albus
Source: MapMan bin assignment (PLAZA 5.0)

Genes assigned to this bin (1):
- Lalb_Chr04g0247201

MapMan bin: Protein translocation > nucleus > nucleocytoplasmic transport > nuclear pore complex (NPC) > outer ring > scaffold nucleoporin (NUP96/MOS3)
Identifier: 23.5.1.1.1.4
Parent bin: Protein translocation > nucleus > nucleocytoplasmic transport > nuclear pore complex (NPC) > outer ring
